Organism: Rattus norvegicus
EC: 1.5.1.5; 3.5.4.9; 6.3.4.3
Copies in the complex: 2

Reactions catalysed:
Adenosine triphosphate + Tetrahydrofolic acid + Formic acid => Adenosine diphosphate + 10-Formyltetrahydrofolate + Phosphate
10-Formyltetrahydrofolate + Hydrogen Ion <=> 5,10-Methenyltetrahydrofolic acid + Water
5,10-Methenyltetrahydrofolic acid + NADPH <=> 5,10-Methylene-THF + NADP

Enzyme or complex: C-1-tetrahydrofolate synthase, cytoplasmic (Mthfd1, UniProt Q62808)